# Tp4g03980 targets

Organism: Thellungiella parvula
Source: PlantRegMap
Method: promoter motif matches that lie in conserved elements or pass the FunTFBS conservation filter

Targets with a functional binding site (FunTFBS) (16):
Tp3g07300 Tp6g13830 Tp7g18550 Tp4g02410 Tp3g18350 Tp4g05380 Tp6g17050 Tp4g15980 Tp2g14420 Tp1g04530 Tp6g27290 Tp4g29200 Tp1g13450 Tp5g24060 Tp7g28090 Tp3g07310

Targets with a motif in a conserved element (79):
Tp1g04220, Tp1g10440, Tp1g12610, Tp1g15930, Tp1g21660, Tp1g22160, Tp1g24640, Tp1g24710, Tp1g27790, Tp2g02300, Tp2g05000, Tp2g12870, Tp2g13170, Tp2g13180, Tp2g15320, Tp2g16030, Tp2g16240, Tp2g25780, Tp2g26860, Tp2g30200, Tp3g01590, Tp3g01810, Tp3g02600, Tp3g03960, Tp3g06320,
Tp3g07800, Tp3g08950, Tp3g17820, Tp3g20550, Tp3g20560, Tp3g30100, Tp4g00150, Tp4g00360, Tp4g00410, Tp4g13230, Tp4g16530, Tp4g19270, Tp4g20730, Tp4g21840, Tp4g24540, Tp4g29230, Tp4g30030, Tp5g00100, Tp5g00380, Tp5g02390, Tp5g03080, Tp5g03950, Tp5g04210, Tp5g05230, Tp5g07000,
Tp5g08850, Tp5g25260, Tp5g29190, Tp5g29610, Tp5g29890, Tp5g30260, Tp5g32600, Tp5g32980, Tp5g34830, Tp5g35600, Tp5g35670, Tp6g14530, Tp6g16190, Tp6g16550, Tp6g17070, Tp6g20370, Tp6g23520, Tp6g29800, Tp6g38190, Tp6g40770, Tp7g12860, Tp7g16600, Tp7g19210, Tp7g24570, Tp7g26260,
Tp7g26730, Tp7g27620, Tp7g28020, Tp7g35440
